Pathway: Starch and sucrose metabolism - Arachis ipaensis
KEGG pathway aip00500
Organism: Arachis ipaensis (Eukaryotes > Plants > Eudicots > Pea family)
The steps and any description are KEGG's general ones. This genome's genes are matched to them by orthology.
Class: Metabolism > Carbohydrate metabolism

## Glycogen biosynthesis, glucose-1P => glycogen/starch (module M00854, complete in this genome)
Step 1: D-Glucose 1-phosphate => UDP-glucose. UTP + D-Glucose 1-phosphate <=> Diphosphate + UDP-glucose (R00289, EC 2.7.7.9). Catalysed by UTP--glucose-1-phosphate uridylyltransferase: 107631410, 107625109.
Step 2: UDP-glucose => Amylose. UDP-glucose + Amylose <=> UDP + Amylose (R00292, EC 2.4.1.242). Catalysed by granule-bound starch synthase: 107624325, 107617870.
Step 3: From the substrate of step 1: D-Glucose 1-phosphate => ADP-glucose. ATP + D-Glucose 1-phosphate <=> Diphosphate + ADP-glucose (R00948, EC 2.7.7.27). Catalysed by glucose-1-phosphate adenylyltransferase: 107628872, 107648026, APL1 (107638606), 107647826, 107608961, 107610112, 107637438.
Step 4: ADP-glucose => Amylose. ADP-glucose + Amylose <=> ADP + Amylose (R02421, EC 2.4.1.21, 2.4.1.242). Catalysed by starch synthase: 107635340, 107622702, SS1 (107605891), 107638628, SS4 (107631560), 107612781, 107642309; granule-bound starch synthase: 107624325, 107617870.
Step 5: Amylose <=> Starch (R02110, EC 2.4.1.18). Catalysed by 1,4-alpha-glucan branching enzyme: 107609668, 107648820, 107628056, EMB2729 (107624799).

## Glycogen degradation, glycogen => glucose-6P (module M00855, partly present)
Step 1: Starch => D-Glucose 1-phosphate. Starch + Orthophosphate <=> Amylose + D-Glucose 1-phosphate (R02111, EC 2.4.1.1). Catalysed by glycogen phosphorylase: 107623631, 107622571, 107631837, PHS2 (107609822); 4-alpha-glucanotransferase: 107621049, DPE2 (107604704), 107604820.
Step 2: D-Glucose 1-phosphate <=> D-Glucose 6-phosphate (R08639, EC 5.4.2.2). Catalysed by phosphoglucomutase: 107617523, 107643898.

## Further reactions
  Starch => Maltodextrin. Starch + n H2O <=> (n+1) Maltodextrin (R11261, EC 3.2.1.68). Catalysed by isoamylase: ISA3 (107606168), ISA1 (107630646), DBE1 (107645358).
  D-Glucose => D-Glucose 6-phosphate. ATP + D-Glucose <=> ADP + D-Glucose 6-phosphate (R00299, EC 2.7.1.1). Catalysed by hexokinase: 107644441, 107619525, HXK1 (107630187), 107632476, HXK3 (107645311), HKL3 (107604932), 107643137.
  alpha,alpha-Trehalose => D-Glucose. alpha,alpha-Trehalose + H2O <=> 2 D-Glucose (R00010, EC 3.2.1.28). Catalysed by alpha,alpha-trehalase: TRE1 (107635532).
  D-Glucose 6-phosphate <=> D-Fructose 6-phosphate (R00771, EC 5.3.1.9). Catalysed by glucose-6-phosphate isomerase: PGI1 (107606199), 107622735.
  UDP-glucose + D-Glucose 6-phosphate => alpha,alpha'-Trehalose 6-phosphate. UDP-glucose + alpha-D-Glucose 6-phosphate <=> UDP + alpha,alpha'-Trehalose 6-phosphate (R02737, EC 2.4.1.15). Catalysed by trehalose 6-phosphate synthase/phosphatase: TPS7 (107630037), ATTPS6 (107631795), 107643377, 107643945, TPS1 (107612902), TPS5 (107617769), 107631459, 107632149, 107641824, 107632363.
  alpha,alpha'-Trehalose 6-phosphate => alpha,alpha-Trehalose. alpha,alpha'-Trehalose 6-phosphate + H2O <=> alpha,alpha-Trehalose + Orthophosphate (R02778, EC 3.1.3.12). Catalysed by trehalose 6-phosphate phosphatase: 107606134, 107627061, 107624416, 107629726, 107608252, 107608353, 107643035, 107631101; trehalose 6-phosphate synthase/phosphatase: TPS7, ATTPS6, 107643377, 107643945, TPS1, TPS5, 107631459, 107632149, 107641824, 107632363.
  Cellobiose => D-Glucose. Cellobiose + H2O <=> 2 D-Glucose (R00306, EC 3.2.1.21). Catalysed by beta-glucosidase: 107613200, 107623351, 107613506, 107628996, BGLU41 (107630128), BGLU40 (107631834), BGLU42 (107611401), 107628998; beta-glucosidase: 107604986, 107609749, 107622684, 107622685, 107609338, 107608667, 107638839; beta-glucosidase: 107638608, 107638610, 107644224, 107637347, 107637358.
  Cellulose => Cellodextrin. Cellulose + H2O <=> Cellulose + Cellodextrin (R11307, EC 3.2.1.4). Catalysed by endoglucanase: 107646368, 107626189, 107637222, 107619611, GH9B13 (107645661), 107627991, 107637288, 107637289, 107632563, 107607726, 107625949, 107631825, CEL3 (107645068), 107628841, GH9A4 (107620884), 107609910, 110267854, 107635857, 107638772, GH9C1 (107634058).
  Cellodextrin => Cellobiose + D-Glucose. Cellodextrin + (n-2) H2O <=> (n-2) D-Glucose + Cellobiose (R02887, EC 3.2.1.21). Catalysed by beta-glucosidase: 107613200, 107623351, 107613506, 107628996, BGLU41, BGLU40, BGLU42, 107628998; beta-glucosidase: 107604986, 107609749, 107622684, 107622685, 107609338, 107608667, 107638839; beta-glucosidase: 107638608, 107638610, 107644224, 107637347, 107637358.
  Cellodextrin <=> Cellobiose (R11308, EC 3.2.1.4). Catalysed by endoglucanase: 107646368, 107626189, 107637222, 107619611, GH9B13, 107627991, 107637288, 107637289, 107632563, 107607726, 107625949, 107631825, CEL3, 107628841, GH9A4, 107609910, 110267854, 107635857, 107638772, GH9C1.
  ADP-glucose => D-Glucose 1-phosphate. ADP-glucose + H2O <=> AMP + D-Glucose 1-phosphate (R00951, EC 3.6.1.21). Catalysed by ADP-sugar diphosphatase: 107630418, 107627251, 107611869.
  Starch <=> Dextrin + Maltose (R02112, EC 3.2.1.1, 3.2.1.2). Catalysed by alpha-amylase: AMY3 (107631904), 107637326, AMY2 (107645337), AMY1 (107647769), 107647772, 107640526; beta-amylase: 107630673, BAM7 (107634998), BMY2 (107642442), 107629936, BAM1 (107644062), CT-BMY (107628882).
  Maltose => D-Glucose. Maltose + H2O <=> 2 D-Glucose (R00028, EC 3.2.1.20). Catalysed by alpha-glucosidase: 107638958, 107636098, 107639103.
  Maltose => D-Glucose + Amylose. Amylose + n D-Glucose <=> n Maltose (R05196, EC 2.4.1.25). Catalysed by 4-alpha-glucanotransferase: 107621049, DPE2, 107604820.
  Maltodextrin => Maltose. Maltodextrin + H2O <=> Maltose (R11262, EC 3.2.1.1, 3.2.1.2). Catalysed by alpha-amylase: AMY3, 107637326, AMY2, AMY1, 107647772, 107640526; beta-amylase: 107630673, BAM7, BMY2, 107629936, BAM1, CT-BMY.
  UDP-glucose => D-Glucose 1-phosphate. UDP-glucose + H2O <=> UMP + D-Glucose 1-phosphate (R00287, EC 3.6.1.9). Catalysed by ectonucleotide pyrophosphatase/phosphodiesterase family member 1/3: 107630644, 107644489.
  UDP-glucose => Sucrose 6'-phosphate. UDP-glucose + D-Fructose 6-phosphate <=> UDP + Sucrose 6'-phosphate (R00766, EC 2.4.1.14). Catalysed by sucrose-phosphate synthase: SPS3F (107638448), SPS1F (107640447).
  Sucrose 6'-phosphate => Sucrose. Sucrose 6'-phosphate + H2O <=> Sucrose + Orthophosphate (R00805, EC 3.1.3.24). Catalysed by sucrose-6-phosphatase: 107626301, 107623437.
  Sucrose => D-Glucose + D-Fructose. Sucrose + H2O <=> D-Fructose + D-Glucose (R00801, EC 3.2.1.20, 3.2.1.26). Catalysed by alpha-glucosidase: 107638958, 107636098, 107639103; beta-fructofuranosidase: 107618360, 107619609, 107629727, 107628609, 107647031, 107643036, 107614361, 107606566.
  D-Fructose => D-Fructose 6-phosphate. ATP + D-Fructose <=> ADP + D-Fructose 6-phosphate (R00760, EC 2.7.1.1, 2.7.1.4). Catalysed by hexokinase: 107644441, 107619525, HXK1, 107632476, HXK3, HKL3, 107643137; fructokinase: 107615758, 107609403, 107637022, 107616808, 107613172, 107644754.
  D-Fructose + UDP-glucose => Sucrose. UDP-glucose + D-Fructose <=> UDP + Sucrose (R00806, EC 2.4.1.13). Catalysed by sucrose synthase: 107638421, 107631415, 107644054, 107630591, SUS3 (107645662).
  Sucrose 6-phosphate => D-Fructose + D-Glucose 6-phosphate. Sucrose 6-phosphate + H2O <=> D-Fructose + D-Glucose 6-phosphate (R03921, EC 3.2.1.26). Catalysed by beta-fructofuranosidase: 107618360, 107619609, 107629727, 107628609, 107647031, 107643036, 107614361, 107606566.
  1,3-beta-D-Glucan => D-Glucose. 1,3-beta-D-Glucan + H2O <=> D-Glucose + 1,3-beta-D-Glucan (R00308, EC 3.2.1.39). Catalysed by glucan endo-1,3-beta-glucosidase 1/2/3: 107631254, 107631818, 107638632, 107608750, 107636261, 107630458; glucan endo-1,3-beta-glucosidase 4: 107638449, 107629462; glucan endo-1,3-beta-glucosidase 5/6: 107614118, 107605137.
  beta-D-Glucoside => D-Glucose. beta-D-Glucoside + H2O <=> D-Glucose + ROH (R03527, EC 3.2.1.21). Catalysed by beta-glucosidase: 107613200, 107623351, 107613506, 107628996, BGLU41, BGLU40, BGLU42, 107628998; beta-glucosidase: 107604986, 107609749, 107622684, 107622685, 107609338, 107608667, 107638839; beta-glucosidase: 107638608, 107638610, 107644224, 107637347, 107637358.

## Compounds on the reference map, across all species
UDP-glucose; D-Glucose; D-Fructose 6-phosphate; Sucrose; D-Glucose 6-phosphate; D-Fructose; D-Glucose 1-phosphate; Cellobiose; Maltose; Isomaltose; Starch; Dextran; GDP-glucose; ADP-glucose; CDP-glucose; beta-D-Glucose 1-phosphate; alpha,alpha'-Trehalose 6-phosphate; Amylose; Dextrin; Cellulose; beta-D-Glucoside; 1,3-beta-D-Glucan; Cyclomaltodextrin; alpha,alpha-Trehalose; alpha-D-Glucose 1,6-bisphosphate; Levanbiose; Cellodextrin; Maltodextrin; Sucrose 6'-phosphate; Maltose 6'-phosphate; (2,1-beta-D-Fructosyl)n; 6-Phospho-beta-D-glucosyl-(1,4)-D-glucose; 3-Ketosucrose; Levan; 1-alpha-D-[(1->4)-alpha-D-Glucosyl](n-1)-alpha-D-glucopyranoside; Sucrose 6-phosphate; alpha-Maltose 1-phosphate

## Modules complete in this genome
  Glycogen biosynthesis, glucose-1P => glycogen/starch (M00854)

## Related pathways
  Glycolysis / Gluconeogenesis; Amino sugar and nucleotide sugar metabolism
